Organism: Parageobacillus galactosidasius. Proteins placed by automatic annotation (unreviewed entries).

Sub-pathway: sulfite from sulfate
Step 1 of 3: sulfate adenylyltransferase (EC 2.7.7.4). Genes: sat (B9L23_02470, A0A226QR24)
  sulfate + ATP + H(+) = adenosine 5'-phosphosulfate + diphosphate [RHEA:18133]
Step 2 of 3: adenylyl-sulfate kinase (EC 2.7.1.25). Genes: cysC (B9L23_02465, A0A226QPI0)
  adenosine 5'-phosphosulfate + ATP = 3'-phosphoadenylyl sulfate + ADP + H(+) [RHEA:24152]

Pathway: hydrogen sulfide biosynthesis (sulfur metabolism) in Parageobacillus galactosidasius.
